A KEGG organism pathway
Organism: Flavobacterium okayamense (Prokaryotes > Bacteria > Bacteroidota > Flavobacterium)
Derived from the reference map by orthology, which does not show that the pathway is active here.
Only part of this genome's gene assignments is listed here.

## Reactions
- L-Selenocysteine => L-Alanine + Hydrogen selenide. L-Selenocysteine + Reduced acceptor <=> Hydrogen selenide + L-Alanine + Acceptor (R03599, EC 4.4.1.16). Catalysed by cysteine desulfurase / selenocysteine lyase: sufS (KK2020170_06380).
- Selenate => Adenylyl selenate. ATP + Selenate <=> Diphosphate + Adenylyl selenate (R04929, EC 2.7.7.4). Catalysed by sulfate adenylyltransferase subunit 1: cysN (KK2020170_01440); sulfate adenylyltransferase subunit 2: cysD (KK2020170_01450).
- L-Selenomethionine => Selenomethionyl-tRNA(Met). ATP + L-Selenomethionine + tRNA(Met) <=> AMP + Diphosphate + Selenomethionyl-tRNA(Met) (R04773, EC 6.1.1.10). Catalysed by methionyl-tRNA synthetase: metG (KK2020170_08110).

This pathway is Selenocompound metabolism - Flavobacterium okayamense.
KEGG pathway fok00450
Class: Metabolism > Metabolism of other amino acids
